Phenylalanine, tyrosine and tryptophan biosynthesis in Nocardia araoensis NBRC 100135
Subsystem of 1206722.4 (emmamglass/ProbioticsAndWomensHealth), a genome-scale metabolic model of Nocardia araoensis NBRC 100135. It holds 17 reactions and 32 genes.
The model file names no subsystems; reactions are grouped by the subsystem or pathway that their identifiers have in BiGG, VMH, KEGG or MetaCyc, so a group may be only a fragment of its pathway.
The model names genes by KEGG entries, such as nbr:O3I_011520. These are probably homologs, not this organism's own genes.

reaction | equation | compartment | EC | gene rule | PMID
Dahpsyn-Rxn.N | Phosphoenolpyruvate + H2O + D-Erythrose4-phosphate → DAHP + Phosphate | cytosol | 2.5.1.54, 4.1.2.15 | nbr:O3I_011520 or ksk:KSE_18050 or sacg:FDZ84_20980 or ncy:NOCYR_0629 or srw:TUE45_06416 | -
3-Dehydroquinate-Synthase-Rxn.D | DAHP → Phosphate + 5-Dehydroquinate | cytosol | 4.2.3.4 | nfa:NFA_36370 or nbr:O3I_028390 | -
3-DEHYDROQUINATE-DEHYDRATASE-RXN | 5-Dehydroquinate ⇌ 3-Dehydroshikimate + H2O | cytosol | 4.2.1.10 | noz:DMB37_19880 | -
Shikimate 5-Dehydrogenase | Shikimate + NADP ⇌ NADPH + H+ + 3-Dehydroshikimate | cytosol | 1.1.1.25, 1.1.1.282 | nsl:BOX37_19375 or ptp:RCA23_c30470 | -
L-Arogenate hydro-lyase (decarboxylating) | Pretyrosine + H+ → H2O + CO2 + L-Phenylalanine | cytosol | 4.2.1.51, 4.2.1.91 | otr:OTERR_28150 or noz:DMB37_06890 or nbr:O3I_000465 or dho:Dia5BBH33_14200 or bbay:A4V04_08065 or lne:FZC33_18180 or cun:Cul210932_2191 | -
1-(2-Carboxyphenylamino)-1-deoxy-D-ribulose-5-phosphate | 1-(2-carboxyphenylamino)-1-deoxyribulose 5-phosphate + H+ → H2O + CO2 + Indoleglycerol phosphate | cytosol | 4.1.1.48 | nbr:O3I_012410 | -
(1S,2R)-1-C-(Indol-3-Yl)Glycerol 3-Phosphate D-Glyceraldehyde-3-Phosphate-Lyase | Indoleglycerol phosphate ⇌ indol + Glyceraldehyde3-phosphate | cytosol | 4.1.2.8, 4.2.1.20 | ncy:NOCYR_3535 or nbr:O3I_012415 or nbr:O3I_012420 | -
L-Serine hydro-lyase (adding indoleglycerol-phosphate) | L-Serine + indol → H2O + L-Tryptophan | cytosol | 4.2.1.122, 4.2.1.20 | ncy:NOCYR_3535 or nbr:O3I_012415 or nbr:O3I_012420 | -
ATP:shikimate 3-phosphotransferase | ATP + Shikimate ⇌ 3-phosphoshikimate + ADP + H+ | cytosol | 2.7.1.71 | nbr:O3I_028390 | -
3-Phosphoshikimate 1-Carboxyvinyltransferase | Phosphoenolpyruvate + 3-phosphoshikimate → Phosphate + 5-O--1-Carboxyvinyl-3-phosphoshikimate | cytosol | 2.5.1.19 | noz:DMB37_13655 | -
Chorismate Synthase | 5-O--1-Carboxyvinyl-3-phosphoshikimate → Phosphate + Chorismate | cytosol | 4.2.3.5 | brv:CFK39_00005 or nfa:NFA_36350 | -
ANS | L-Glutamine + Chorismate → Pyruvate + L-Glutamate + H+ + Anthranilate | cytosol | 4.1.3.27 | sen:SACE_5354 or noz:DMB37_32880 | -
ANPRT | Anthranilate + PRPP → N-5-phosphoribosyl-anthranilate + PPi + H+ | cytosol | 2.4.2.18 | sat:SYN_02590 or noz:DMB37_32065 or daa:AKL17_1428 | -
Chorismate Pyruvate-Lyase (Amino-Accepting; Anthranilate-Forming) | NH3 + Chorismate → H2O + Pyruvate + H+ + Anthranilate | cytosol | 4.1.3.27 | sen:SACE_5354 or noz:DMB37_32880 | -
Chorismate Mutase | Chorismate → Prephenate | cytosol | 5.4.99.5 | nah:F5544_40230 or noz:DMB37_21295 | -
Prephenate Dehydratase | Prephenate + H+ → Phenylpyruvate + H2O + CO2 | cytosol | 4.2.1.51, 4.2.1.91 | otr:OTERR_28150 or noz:DMB37_06890 or nbr:O3I_000465 or dho:Dia5BBH33_14200 or bbay:A4V04_08065 or lne:FZC33_18180 or cun:Cul210932_2191 | -
Prephenate Dehydrogenase | NAD + Prephenate → p-hydroxyphenylpyruvate + NADH + CO2 | cytosol | 1.3.1.12 | noz:DMB37_22125 | -

Genes: nbr:O3I_011520, ksk:KSE_18050, sacg:FDZ84_20980, ncy:NOCYR_0629, srw:TUE45_06416, sat:SYN_02590, noz:DMB37_32065, daa:AKL17_1428, otr:OTERR_28150, noz:DMB37_06890, nbr:O3I_000465, dho:Dia5BBH33_14200, bbay:A4V04_08065, lne:FZC33_18180, cun:Cul210932_2191, noz:DMB37_22125, sen:SACE_5354, noz:DMB37_32880, noz:DMB37_19880, nah:F5544_40230, noz:DMB37_21295, ncy:NOCYR_3535, nbr:O3I_012415, nbr:O3I_012420, brv:CFK39_00005, nfa:NFA_36350, nsl:BOX37_19375, ptp:RCA23_c30470, nfa:NFA_36370, nbr:O3I_028390, nbr:O3I_012410, noz:DMB37_13655